cytokinins 7-N-glucoside biosynthesis

Organism: Carica papaya
Source: PapayaCyc enzyme list, placed on PMN pathways by enzyme name (computationally predicted pathway/genome database)

Identifier: PWY-2881
Synonyms: cytokinins conjugates biosynthesis
Pathway class: Cytokinin Biosynthesis; Metabolic Clusters
Evidence in the reference record: experimental
References: PMID 1534621, 15342621

Summary (from the reference record of this pathway):
Several types of cytokinins conjugation exist which render cytokinins inactive. When plants are subjected to high levels of cytokinin application, the major conjugate that forms is the 7-N-glucoside [PMID 15342621]. In contrast to the O-glucosides, the 7-N- and 9-N-glucosides are resistant to glucosidases [PMID 8235622], and this feature, together with their accimilation in the plant, has led to the suggestion that N-glucosylation is involved in detoxification [PMID 15342621].

Steps:
1. UDP-α-D-glucose + trans-zeatin-O-glucoside => H+ + trans-zeatin-O-glucoside-7-N-glucoside + UDP (EC 2.4.1; RXN-4736)
   enzyme: trans-zeatin-O-glucoside UDP glycosyltransferase, encoded by EVM.TU.SUPERCONTIG_81.33, EVM.TU.SUPERCONTIG_19.244, EVM.TU.SUPERCONTIG_19.245, EVM.TU.SUPERCONTIG_19.246
2. UDP-α-D-glucose + cis-zeatin => H+ + cis-zeatin-7-N-glucoside + UDP (EC 2.4.1; RXN-4733)
   enzyme: UDP-glucose:cis-zeatin 7-N-glucosyltransferase, encoded by EVM.TU.SUPERCONTIG_81.33, EVM.TU.SUPERCONTIG_19.244, EVM.TU.SUPERCONTIG_19.245, EVM.TU.SUPERCONTIG_19.246
3. UDP-α-D-glucose + kinetin => H+ + kinetin-7-N-glucoside + UDP (EC 2.4.1; RXN-4731)
   enzyme: UDP-glucose:kinetin 7-N-glucosyltransferase, encoded by EVM.TU.SUPERCONTIG_81.33, EVM.TU.SUPERCONTIG_19.244, EVM.TU.SUPERCONTIG_19.245, EVM.TU.SUPERCONTIG_19.246
4. UDP-α-D-glucose + benzyladenine => H+ + benzyladenine-7-N-glucoside + UDP (EC 2.4.1; RXN-4729)
   enzyme: UDP-glucose:benzyladenine 7-N-glucosyltransferase, encoded by EVM.TU.SUPERCONTIG_81.33, EVM.TU.SUPERCONTIG_19.244, EVM.TU.SUPERCONTIG_19.245, EVM.TU.SUPERCONTIG_19.246
5. UDP-α-D-glucose + N6-dimethylallyladenine => H+ + isopentenyladenine-7-N-glucoside + UDP (EC 2.4.1; RXN-4727)
   enzyme: UDP-glucose:isopentenyladenine 7-N-glucosyltransferase, encoded by EVM.TU.SUPERCONTIG_81.33, EVM.TU.SUPERCONTIG_19.244, EVM.TU.SUPERCONTIG_19.245, EVM.TU.SUPERCONTIG_19.246
6. UDP-α-D-glucose + dihydrozeatin => H+ + dihydrozeatin-7-N-glucose + UDP (EC 2.4.1; RXN-4724)
   no enzyme is linked to this step in the database
7. UDP-α-D-glucose + trans-zeatin => H+ + trans-zeatin-7-N-glucoside + UDP (EC 2.4.1; RXN-4721)
   enzyme: UDP-glucose:trans-zeatin 7-N-glucosyltransferase, encoded by EVM.TU.SUPERCONTIG_81.33, EVM.TU.SUPERCONTIG_19.244, EVM.TU.SUPERCONTIG_19.245, EVM.TU.SUPERCONTIG_19.246

Genes (4): EVM.TU.SUPERCONTIG_81.33, EVM.TU.SUPERCONTIG_19.244, EVM.TU.SUPERCONTIG_19.245, EVM.TU.SUPERCONTIG_19.246
